Amino acid metabolism > amino acid degradation > branched-chain amino acids > branched-chain alpha-keto acid dehydrogenase complex > lipoamide acyltransferase component E2
Chenopodium quinoa, MapMan bin assignment (MapMan store resource 546)

Identifier: 4.6.7.2.2
Parent bin: Amino acid metabolism > amino acid degradation > branched-chain amino acids > branched-chain alpha-keto acid dehydrogenase complex

Genes assigned to this bin (2):
- aur62018093-ra
- aur62032016-ra
